Thiamine diphosphate biosynthesis in Mycoplasmopsis citelli

Class: Cofactor biosynthesis. Proteins placed by automatic annotation (unreviewed entries).

Member: tRNA uracil 4-sulfurtransferase (EC 2.8.1.4). Genes: MCYN0240 (NCTC10181_00261, A0A449B1E9)
  [ThiI sulfur-carrier protein]-S-sulfanyl-L-cysteine + a uridine in tRNA + 2 reduced [2Fe-2S]-[ferredoxin] + ATP + H(+) = [ThiI sulfur-carrier protein]-L-cysteine + a 4-thiouridine in tRNA + 2 oxidized [2Fe-2S]-[ferredoxin] + AMP + diphosphate [RHEA:24176]
  [ThiS sulfur-carrier protein]-C-terminal Gly-Gly-AMP + S-sulfanyl-L-cysteinyl-[cysteine desulfurase] + AH2 = [ThiS sulfur-carrier protein]-C-terminal-Gly-aminoethanethioate + L-cysteinyl-[cysteine desulfurase] + A + AMP + 2 H(+) [RHEA:43340]
